# Cmtm2a
Organism: Mus musculus (translated from human by orthology)
Evidence: text mining, prediction, high-throughput screens or automatic expansion of pathway diagrams; not curated as such by hand
Identifier: Q9DAR1
Protein name: CKLF-like MARVEL transmembrane domain-containing protein 2A

Text-mined or predicted regulation:
- Transcription factors without a cited paper, each regulates transcription of Cmtm2a: Ctcf, E2f1, Egr1, Foxa1, Prdm14, Sox2 [PAZAR, DoRothEA confidence D]; Stat1 [JASPAR, PAZAR, DoRothEA confidence C]